Glyoxylate cycle in Metarhizium rileyi

Class: Carbohydrate metabolism. Proteins placed by automatic annotation (unreviewed entries).

Sub-pathway: (S)-malate from isocitrate
Step 2 of 2: malate synthase (EC 2.3.3.9). Genes: NOR_04827 (A0A167DPX1)
  glyoxylate + acetyl-CoA + H2O = (S)-malate + CoA + H(+) [RHEA:18181]
